Organism: Terribacillus halophilus. Proteins placed by automatic annotation (unreviewed entries).

Member: ribonucleoside-diphosphate reductase (EC 1.17.4.1). Genes: SAMN05421663_102349 (A0A1G6LDM3), SAMN05421663_106206 (A0A1G6RUS2)
  a 2'-deoxyribonucleoside 5'-diphosphate + [thioredoxin]-disulfide + H2O = a ribonucleoside 5'-diphosphate + [thioredoxin]-dithiol [RHEA:23252]

Pathway: DNA replication (genetic information processing) in Terribacillus halophilus.
